Fatty acid beta-oxidation in Rhodovarius crocodyli

Class: Lipid metabolism. Proteins placed by automatic annotation (unreviewed entries).

Member: 3-hydroxyacyl-CoA dehydrogenase (EC 1.1.1.35). Genes: EOD42_18625 (A0A437M3E4)
  a (3S)-3-hydroxyacyl-CoA + NAD(+) = a 3-oxoacyl-CoA + NADH + H(+) [RHEA:22432]
